Glycerophospholipid metabolism in Senegalia massiliensis

Class: Membrane lipid metabolism. Proteins placed by automatic annotation (unreviewed entries).

Member: glycerol-3-phosphate dehydrogenase [NAD(P)(+)] (EC 1.1.1.94); glycerol-3-phosphate dehydrogenase (NAD(+)) (EC 1.1.1.8). Genes: gpsA (D3Z33_08620, A0A845QWN6)
  sn-glycerol 3-phosphate + NAD(+) = dihydroxyacetone phosphate + NADH + H(+) [RHEA:11092]
  sn-glycerol 3-phosphate + NADP(+) = dihydroxyacetone phosphate + NADPH + H(+) [RHEA:11096]
